Protein modification > glycosylation > N-linked glycosylation > oligosaccharyl transferase (OST) complex > component OST2
Lupinus albus, MapMan bin assignment (PLAZA 5.0)

Identifier: 18.1.1.5.2
Parent bin: Protein modification > glycosylation > N-linked glycosylation > oligosaccharyl transferase (OST) complex

Genes assigned to this bin (2):
- Lalb_Chr05g0215751
- Lalb_Chr16g0381071
